# Pentose phosphate pathway - Neisseria musculi
KEGG pathway nmus00030
Organism: Neisseria musculi (Prokaryotes > Bacteria > Betaproteobacteria > Neisseria)
Derived from the reference map by orthology, which does not show that the pathway is active here.
Class: Metabolism > Carbohydrate metabolism

Pentose phosphate pathway (Pentose phosphate cycle) (module M00004, complete in this genome)
(1) beta-D-Glucose 6-phosphate => D-Glucono-1,5-lactone 6-phosphate. beta-D-Glucose 6-phosphate + NADP+ <=> D-Glucono-1,5-lactone 6-phosphate + NADPH + H+ (R02736, EC 1.1.1.363, 1.1.1.49). Catalysed by glucose-6-phosphate 1-dehydrogenase: zwf (H7A79_0568). Alternatively: beta-D-Glucose 6-phosphate + NAD+ <=> D-Glucono-1,5-lactone 6-phosphate + NADH + H+ (R10907, EC 1.1.1.363). Catalysed by glucose-6-phosphate 1-dehydrogenase: zwf.
(2) D-Glucono-1,5-lactone 6-phosphate => 6-Phospho-D-gluconate. D-Glucono-1,5-lactone 6-phosphate + H2O <=> 6-Phospho-D-gluconate (R02035, EC 3.1.1.31). Catalysed by 6-phosphogluconolactonase: pgl (H7A79_0567).
(3) 6-Phospho-D-gluconate => D-Ribulose 5-phosphate. 6-Phospho-D-gluconate + NADP+ <=> D-Ribulose 5-phosphate + CO2 + NADPH + H+ (R01528, EC 1.1.1.44). Catalysed by 6-phosphogluconate dehydrogenase: gnd (H7A79_2156). Alternatively: 6-Phospho-D-gluconate + NAD+ <=> D-Ribulose 5-phosphate + CO2 + NADH + H+ (R10221, EC 1.1.1.343). Catalysed by 6-phosphogluconate dehydrogenase: gnd.
(4) D-Ribulose 5-phosphate <=> D-Xylulose 5-phosphate (R01529, EC 5.1.3.1). Catalysed by ribulose-phosphate 3-epimerase: rpe (H7A79_1234).
(5) From the product of step 3: D-Ribulose 5-phosphate <=> D-Ribose 5-phosphate. D-Ribose 5-phosphate <=> D-Ribulose 5-phosphate (R01056, EC 5.3.1.6). Catalysed by ribose 5-phosphate isomerase A: rpiA (H7A79_1430).
(6) D-Ribose 5-phosphate + D-Xylulose 5-phosphate <=> Sedoheptulose 7-phosphate + D-Glyceraldehyde 3-phosphate. Sedoheptulose 7-phosphate + D-Glyceraldehyde 3-phosphate <=> D-Ribose 5-phosphate + D-Xylulose 5-phosphate (R01641, EC 2.2.1.1). Catalysed by transketolase: tkt (H7A79_0857).
(7) Sedoheptulose 7-phosphate + D-Glyceraldehyde 3-phosphate <=> D-Erythrose 4-phosphate + D-Fructose 6-phosphate (R08575, EC 2.2.1.2). Catalysed by transaldolase: tal (H7A79_2757).
(8) D-Erythrose 4-phosphate + D-Xylulose 5-phosphate <=> D-Fructose 6-phosphate + D-Glyceraldehyde 3-phosphate. D-Fructose 6-phosphate + D-Glyceraldehyde 3-phosphate <=> D-Erythrose 4-phosphate + D-Xylulose 5-phosphate (R01067, EC 2.2.1.1). Catalysed by transketolase: tkt.
(9) D-Fructose 6-phosphate <=> alpha-D-Glucose 6-phosphate. alpha-D-Glucose 6-phosphate <=> D-Fructose 6-phosphate (R13199, EC 5.3.1.9). Catalysed by glucose-6-phosphate isomerase: H7A79_0564, H7A79_2516.
(10) alpha-D-Glucose 6-phosphate <=> beta-D-Glucose 6-phosphate (R02739, EC 5.3.1.9). Catalysed by glucose-6-phosphate isomerase: H7A79_0564, H7A79_2516.

Entner-Doudoroff pathway, glucose-6P => glyceraldehyde-3P + pyruvate (module M00008, complete in this genome)
(1) beta-D-Glucose 6-phosphate => D-Glucono-1,5-lactone 6-phosphate. Reaction R02736 (zwf), as in step 1 of module M00004.
(2) D-Glucono-1,5-lactone 6-phosphate => 6-Phospho-D-gluconate. Reaction R02035 (pgl), as in step 2 of module M00004.
(3) 6-Phospho-D-gluconate => 2-Dehydro-3-deoxy-6-phospho-D-gluconate. 6-Phospho-D-gluconate <=> 2-Dehydro-3-deoxy-6-phospho-D-gluconate + H2O (R02036, EC 4.2.1.12). Catalysed by phosphogluconate dehydratase: edd (H7A79_0569).
(4) 2-Dehydro-3-deoxy-6-phospho-D-gluconate <=> D-Glyceraldehyde 3-phosphate + Pyruvate (R05605, EC 4.1.2.14). Catalysed by 2-dehydro-3-deoxyphosphogluconate aldolase / (4S)-4-hydroxy-2-oxoglutarate aldolase: eda (H7A79_0570).

Further reactions
D-Fructose 1,6-bisphosphate <=> D-Glyceraldehyde 3-phosphate. D-Fructose 1,6-bisphosphate <=> Glycerone phosphate + D-Glyceraldehyde 3-phosphate (R01068, EC 4.1.2.13). Catalysed by fructose-bisphosphate aldolase, class II: fba (H7A79_1851).
D-Ribose 5-phosphate <=> 5-Phospho-alpha-D-ribose 1-diphosphate. ATP + D-Ribose 5-phosphate <=> AMP + 5-Phospho-alpha-D-ribose 1-diphosphate (R01049, EC 2.7.6.1). Catalysed by ribose-phosphate pyrophosphokinase: prs (H7A79_1407).
D-Fructose 1,6-bisphosphate => D-Fructose 6-phosphate. D-Fructose 1,6-bisphosphate + H2O <=> D-Fructose 6-phosphate + Orthophosphate (R00762, EC 3.1.3.11). Catalysed by fructose-1,6-bisphosphatase I: H7A79_0299.
alpha-D-Glucose 6-phosphate <=> beta-D-Fructose 6-phosphate (R02740, EC 5.3.1.9). Catalysed by glucose-6-phosphate isomerase: H7A79_0564, H7A79_2516.
D-Gluconic acid => 6-Phospho-D-gluconate. ATP + D-Gluconic acid <=> ADP + 6-Phospho-D-gluconate (R01737, EC 2.7.1.12). Catalysed by gluconokinase: H7A79_1574.
D-Ribose <=> D-Ribose 5-phosphate. ATP + D-Ribose <=> ADP + D-Ribose 5-phosphate (R01051, EC 2.7.1.15). Catalysed by ribokinase: rbsK (H7A79_2673).
alpha-D-Ribose 1-phosphate <=> D-Ribose 5-phosphate (R01057, EC 5.4.2.2). Catalysed by phosphomannomutase / phosphoglucomutase: H7A79_0309.
Deoxyribose <=> 2-Deoxy-D-ribose 5-phosphate. 2-Deoxy-D-ribose 5-phosphate + ADP <=> Deoxyribose + ATP (R02750, EC 2.7.1.15). Catalysed by ribokinase: rbsK.

Modules complete in this genome
Pentose phosphate pathway (Pentose phosphate cycle) (M00004)
PRPP biosynthesis, ribose-5P => PRPP (M00005)
Pentose phosphate pathway, oxidative phase, glucose-6P => ribulose-5P (M00006)
Pentose phosphate pathway, non-oxidative phase, fructose-6P => ribose-5P (M00007)
Entner-Doudoroff pathway, glucose-6P => glyceraldehyde-3P + pyruvate (M00008)
